A KEGG organism pathway
Organism: Aeromonas jandaei (Prokaryotes > Bacteria > other Gammaproteobacteria > Aeromonas)
Projected from a reference pathway through KEGG orthologs, so not all of it need apply to this organism.

[Reaction sequence 1]
(1) Pyruvate + Thiamin diphosphate => 2-(alpha-Hydroxyethyl)thiamine diphosphate. Pyruvate + Thiamin diphosphate <=> 2-(alpha-Hydroxyethyl)thiamine diphosphate + CO2 (R00014, EC 1.2.4.1). Catalysed by pyruvate dehydrogenase E1 component: aceE (I6H43_12815).
(2) 2-(alpha-Hydroxyethyl)thiamine diphosphate + Enzyme N6-(lipoyl)lysine <=> [Dihydrolipoyllysine-residue acetyltransferase] S-acetyldihydrolipoyllysine + Thiamin diphosphate (R03270, EC 1.2.4.1). Catalysed by pyruvate dehydrogenase E1 component: aceE.
(3) [Dihydrolipoyllysine-residue acetyltransferase] S-acetyldihydrolipoyllysine <=> Acetyl-CoA + Enzyme N6-(dihydrolipoyl)lysine. Acetyl-CoA + Enzyme N6-(dihydrolipoyl)lysine <=> CoA + [Dihydrolipoyllysine-residue acetyltransferase] S-acetyldihydrolipoyllysine (R02569, EC 2.3.1.12). Catalysed by pyruvate dehydrogenase E2 component (dihydrolipoyllysine-residue acetyltransferase): aceF (I6H43_12820).
Alternative to steps 1-3: Pyruvate => Acetyl-CoA. Pyruvate + CoA + NAD+ <=> Acetyl-CoA + CO2 + NADH + H+ (R00209, EC 1.2.1.104). Catalysed by pyruvate dehydrogenase E1 component: aceE; dihydrolipoyl dehydrogenase: lpdA (I6H43_12825); pyruvate dehydrogenase E2 component (dihydrolipoyllysine-residue acetyltransferase): aceF. Alternatively: 2 Reduced ferredoxin + Acetyl-CoA + CO2 + 2 H+ <=> 2 Oxidized ferredoxin + Pyruvate + CoA (R01196, EC 1.2.7.1). Catalysed by pyruvate-ferredoxin/flavodoxin oxidoreductase: nifJ (I6H43_16215), nifJ (I6H43_03490). Alternatively: Pyruvate + CoA + Oxidized flavodoxin <=> Acetyl-CoA + CO2 + Reduced flavodoxin (R10866, EC 1.2.8.1). Catalysed by pyruvate-ferredoxin/flavodoxin oxidoreductase: nifJ.
(4) Enzyme N6-(dihydrolipoyl)lysine <=> Enzyme N6-(lipoyl)lysine. Enzyme N6-(dihydrolipoyl)lysine + NAD+ <=> Enzyme N6-(lipoyl)lysine + NADH + H+ (R07618, EC 1.8.1.4). Catalysed by dihydrolipoyl dehydrogenase: lpdA.

[Reaction sequence 2]
(1) Acetyl-CoA <=> Acetyl phosphate. Acetyl-CoA + Orthophosphate <=> CoA + Acetyl phosphate (R00230, EC 2.3.1.8). Catalysed by phosphate acetyltransferase: pta (I6H43_06905).
(2) Acetyl phosphate <=> Acetate. ATP + Acetate <=> ADP + Acetyl phosphate (R00315, EC 2.7.2.1). Catalysed by acetate kinase: I6H43_14590, I6H43_06900.

[Reaction sequence 3]
(1) Phosphoenolpyruvate + CO2 => Oxaloacetate. Orthophosphate + Oxaloacetate <=> H2O + Phosphoenolpyruvate + CO2 (R00345, EC 4.1.1.31). Catalysed by phosphoenolpyruvate carboxylase: ppc (I6H43_12950).
(2) Oxaloacetate <=> (S)-Malate. (S)-Malate + NAD+ <=> Oxaloacetate + NADH + H+ (R00342, EC 1.1.1.37). Catalysed by malate dehydrogenase: mdh (I6H43_07665).

[Further reactions]
(S)-Malate <=> Pyruvate + CO2. (S)-Malate + NADP+ <=> Pyruvate + CO2 + NADPH + H+ (R00216, EC 1.1.1.40). Catalysed by malate dehydrogenase (oxaloacetate-decarboxylating)(NADP+): I6H43_11500.
Pyruvate <=> Phosphoenolpyruvate. ATP + Pyruvate + H2O <=> AMP + Phosphoenolpyruvate + Orthophosphate (R00199, EC 2.7.9.2). Catalysed by pyruvate, water dikinase: ppsA (I6H43_02255).
Phosphoenolpyruvate => Pyruvate. ATP + Pyruvate <=> ADP + Phosphoenolpyruvate (R00200, EC 2.7.1.40). Catalysed by pyruvate kinase: pyk (I6H43_16810), pykF (I6H43_04270).
Acetyl phosphate => Acetate. Acetyl phosphate + H2O <=> Acetate + Orthophosphate (R00317, EC 3.6.1.7). Catalysed by acylphosphatase: I6H43_21275.
Acetyl-CoA + Formate <=> Pyruvate. Acetyl-CoA + Formate <=> CoA + Pyruvate (R00212, EC 2.3.1.54). Catalysed by formate C-acetyltransferase: pflB (I6H43_17040), pflB (I6H43_01465).
Acetate <=> Acetyl adenylate. ATP + Acetate <=> Diphosphate + Acetyl adenylate (R00316, EC 6.2.1.1). Catalysed by acetyl-CoA synthetase: acs (I6H43_06080).
Acetyl adenylate <=> Acetyl-CoA. Acetyl adenylate + CoA <=> AMP + Acetyl-CoA (R00236, EC 6.2.1.1). Catalysed by acetyl-CoA synthetase: acs.
Acetyl-CoA => Acetoacetyl-CoA. 2 Acetyl-CoA <=> CoA + Acetoacetyl-CoA (R00238, EC 2.3.1.9). Catalysed by acetyl-CoA C-acetyltransferase: I6H43_20845.
Acetyl-CoA => (S)-Malate. (S)-Malate + CoA <=> Acetyl-CoA + H2O + Glyoxylate (R00472, EC 2.3.3.9). Catalysed by malate synthase: I6H43_02950.
(S)-Malate <=> Pyruvate. (S)-Malate + NAD+ <=> Pyruvate + CO2 + NADH + H+ (R00214, EC 1.1.1.38). Catalysed by malate dehydrogenase (oxaloacetate-decarboxylating): I6H43_16750, I6H43_04565, I6H43_04705.
Acetyl-CoA => Malonyl-CoA. ATP + Acetyl-CoA + HCO3- <=> ADP + Orthophosphate + Malonyl-CoA (R00742, EC 6.4.1.2). Catalysed by acetyl-CoA carboxylase, biotin carboxylase subunit: accC (I6H43_06095); acetyl-CoA carboxylase carboxyl transferase subunit alpha: accA (I6H43_05275); acetyl-CoA carboxylase carboxyl transferase subunit beta: I6H43_01975; acetyl-CoA carboxylase biotin carboxyl carrier protein: I6H43_06090.
Acetyl-CoA => alpha-Isopropylmalate. alpha-Isopropylmalate + CoA <=> Acetyl-CoA + 3-Methyl-2-oxobutanoic acid + H2O (R01213, EC 2.3.3.13). Catalysed by 2-isopropylmalate synthase: leuA (I6H43_07035).
(R)-Lactate <=> Pyruvate. (R)-Lactate + NAD+ <=> Pyruvate + NADH + H+ (R00704, EC 1.1.1.28). Catalysed by D-lactate dehydrogenase: I6H43_11355.
Oxaloacetate <=> Phosphoenolpyruvate. ATP + Oxaloacetate <=> ADP + Phosphoenolpyruvate + CO2 (R00341, EC 4.1.1.49). Catalysed by phosphoenolpyruvate carboxykinase (ATP): pckA (I6H43_08350).
Phosphoenolpyruvate => Pyruvate. Nucleoside triphosphate + Pyruvate <=> NDP + Phosphoenolpyruvate (R02320, EC 2.7.1.40). Catalysed by pyruvate kinase: pyk, pykF.
(S)-Malate <=> Fumarate. (S)-Malate <=> Fumarate + H2O (R01082, EC 4.2.1.2). Catalysed by fumarate hydratase, class I: I6H43_20955.
Fumarate => Succinate. Quinone + Succinate <=> Hydroquinone + Fumarate (R02164, EC 1.3.5.1). Catalysed by succinate dehydrogenase flavoprotein subunit: frdA (I6H43_16045); succinate dehydrogenase iron-sulfur subunit: I6H43_16040; succinate dehydrogenase subunit C: I6H43_16035; succinate dehydrogenase subunit D: frdD (I6H43_16030).
Acetaldehyde <=> Acetyl-CoA. Acetaldehyde + CoA + NAD+ <=> Acetyl-CoA + NADH + H+ (R00228, EC 1.2.1.10). Catalysed by acetaldehyde dehydrogenase / alcohol dehydrogenase: adhE (I6H43_18685).
Ethanol <=> Acetaldehyde. Ethanol + NAD+ <=> Acetaldehyde + NADH + H+ (R00754, EC 1.1.1.1). Catalysed by acetaldehyde dehydrogenase / alcohol dehydrogenase: adhE; alcohol dehydrogenase: yiaY (I6H43_03665).
(R)-S-Lactoylglutathione => (R)-Lactate. (R)-S-Lactoylglutathione + H2O <=> Glutathione + (R)-Lactate (R01736, EC 3.1.2.6). Catalysed by hydroxyacylglutathione hydrolase: gloB (I6H43_18285), I6H43_21245.
(R)-S-Lactoylglutathione <=> Methylglyoxal. (R)-S-Lactoylglutathione <=> Glutathione + Methylglyoxal (R02530, EC 4.4.1.5). Catalysed by lactoylglutathione lyase: gloA (I6H43_18835).

[Compounds on the reference map, across all species]
Pyruvate; Acetyl-CoA; Acetate; Oxaloacetate; Succinate; Formate; Thiamin diphosphate; Phosphoenolpyruvate; Malonyl-CoA; Acetaldehyde; Fumarate; (S)-Malate; (S)-Lactate; Acetyl phosphate; (R)-Lactate; Acetoacetyl-CoA; (S)-Lactaldehyde; Ethanol; Methylglyoxal; (R)-Lactaldehyde; (R)-2-Hydroxybutane-1,2,4-tricarboxylate; (R)-2-Ethylmalate; alpha-Isopropylmalate; Acetylenedicarboxylate; (R)-S-Lactoylglutathione; 2-Hydroxyethylenedicarboxylate; 2-(alpha-Hydroxyethyl)thiamine diphosphate; Acetyl adenylate; 2-Propylmalate; Enzyme N6-(lipoyl)lysine; Enzyme N6-(dihydrolipoyl)lysine; [Dihydrolipoyllysine-residue acetyltransferase] S-acetyldihydrolipoyllysine

The pathway described above: Pyruvate metabolism - Aeromonas jandaei
KEGG pathway ajd00620
Class: Metabolism > Carbohydrate metabolism

[Modules complete in this genome]
Phosphate acetyltransferase-acetate kinase pathway, acetyl-CoA => acetate (M00579)
CAM (Crassulacean acid metabolism), dark (M00168)
Pyruvate oxidation, pyruvate => acetyl-CoA (M00307)

[Related pathways]
Glycolysis / Gluconeogenesis; Citrate cycle (TCA cycle); Fatty acid biosynthesis; Alanine, aspartate and glutamate metabolism; Glycine, serine and threonine metabolism; Valine, leucine and isoleucine biosynthesis; Lysine biosynthesis; Glyoxylate and dicarboxylate metabolism; Propanoate metabolism; Butanoate metabolism; Nicotinate and nicotinamide metabolism
